UMP biosynthesis via de novo pathway in Acetivibrio thermocellus ATCC 27405

Class: Pyrimidine metabolism. Proteins placed by automatic annotation (unreviewed entries).

Sub-pathway: (S)-dihydroorotate from bicarbonate
Step 1 of 3: carbamoyl-phosphate synthase (glutamine-hydrolyzing) (EC 6.3.5.5); glutaminase (EC 3.5.1.2). Genes: carA (Cthe_0950, A3DE05), carA (Cthe_1867, A3DGK9)
  hydrogencarbonate + L-glutamine + 2 ATP + H2O = carbamoyl phosphate + L-glutamate + 2 ADP + phosphate + 2 H(+) [RHEA:18633]
  L-glutamine + H2O = L-glutamate + NH4(+) [RHEA:15889]
Step 1 of 3: carbamoyl-phosphate synthase (glutamine-hydrolyzing) (EC 6.3.5.5); carbamoyl-phosphate synthase (ammonia) (EC 6.3.4.16). Genes: carB (Cthe_0949, A3DE04), carB (Cthe_1868, A3DGL0)
  hydrogencarbonate + L-glutamine + 2 ATP + H2O = carbamoyl phosphate + L-glutamate + 2 ADP + phosphate + 2 H(+) [RHEA:18633]
  hydrogencarbonate + NH4(+) + 2 ATP = carbamoyl phosphate + 2 ADP + phosphate + 2 H(+) [RHEA:18029]

Sub-pathway: orotate from (S)-dihydroorotate (NAD(+) route)
Step 1 of 1: dihydroorotate dehydrogenase (NAD(+)) (EC 1.3.1.14). Genes: pyrD (Cthe_0947, A3DE02)
  (S)-dihydroorotate + NAD(+) = orotate + NADH + H(+) [RHEA:13513]
  (S)-dihydroorotate + A = orotate + AH2 [RHEA:18073]

Sub-pathway: UMP from orotate
Step 2 of 2: orotidine-5'-phosphate decarboxylase (EC 4.1.1.23). Genes: pyrF (Cthe_0951, A3DE06)
  orotidine 5'-phosphate + H(+) = UMP + CO2 [RHEA:11596]

Not placed at a step:
Other members. Genes: pyrK (Cthe_0948, A3DE03)
